Organism: Corynebacterium liangguodongii. Proteins placed by automatic annotation (unreviewed entries).

Sub-pathway: D-ribose 5-phosphate from beta-D-ribopyranose
Step 2 of 2: ribokinase (EC 2.7.1.15). Genes: rbsK (C3E79_10950, A0A2S0WGS4)
  D-ribose + ATP = D-ribose 5-phosphate + ADP + H(+) [RHEA:13697]

Pathway: D-ribose degradation (carbohydrate metabolism) in Corynebacterium liangguodongii.
